KDO(2)-lipid A biosynthesis in Rhizobium album

Class: Glycolipid biosynthesis. Proteins placed by automatic annotation (unreviewed entries).

Other members. Genes: DEM27_09985 (A0A2U2DTY9), acpP (DEM27_03790, A0A2U2DYP5)
